Solute transport > primary active transport > P-type ATPase superfamily > P5 family
Solanum tuberosum, MapMan bin assignment (PLAZA 5.0)

Identifier: 24.1.2.5
Parent bin: Solute transport > primary active transport > P-type ATPase superfamily
Child terms with annotated genes: Solute transport > primary active transport > P-type ATPase superfamily > P5 family > P5-type cation-transporting ATPase (MIA) (1)

Solute transport > primary active transport > P-type ATPase superfamily > P5 family > P5-type cation-transporting ATPase (MIA) (1):
- LOC102595993 (probable manganese-transporting ATPase PDR2)
